Organism: Cucumis sativus
Source: MapMan bin assignment (MapMan store resource 536)

Mitotic kinase (1):
csav3_7g005870

Protein (2):
csav3_4g000390 csav3_5g025110

Protein (1):
csav3_5g037180

Protein (1):
csav3_5g030550

Protein (2):
csav3_3g031030, csav3_4g037720

Mitotic kinase (1):
csav3_5g023250

Protein (2):
csav3_1g045470, csav3_ung233270

Protein (1):
csav3_4g028330

MapMan bin: Cell division > cell cycle organisation > sister chromatid separation > spindle assembly checkpoint machinery
Identifier: 13.2.5.5
Parent bin: Cell division > cell cycle organisation > sister chromatid separation
Child terms with annotated genes: Cell division > cell cycle organisation > sister chromatid separation > spindle assembly checkpoint machinery > mitotic checkpoint kinase (BUB1) (1); Cell division > cell cycle organisation > sister chromatid separation > spindle assembly checkpoint machinery > checkpoint protein (BUB3) (2); Cell division > cell cycle organisation > sister chromatid separation > spindle assembly checkpoint machinery > checkpoint protein (MAD1) (1); Cell division > cell cycle organisation > sister chromatid separation > spindle assembly checkpoint machinery > checkpoint protein (MAD2) (1); Cell division > cell cycle organisation > sister chromatid separation > spindle assembly checkpoint machinery > checkpoint protein (MAD3/BUBR1) (2); Cell division > cell cycle organisation > sister chromatid separation > spindle assembly checkpoint machinery > mitotic checkpoint kinase (MPS1) (1); Cell division > cell cycle organisation > sister chromatid separation > spindle assembly checkpoint machinery > checkpoint protein (TANMEI) (2); Cell division > cell cycle organisation > sister chromatid separation > spindle assembly checkpoint machinery > checkpoint protein (RAD17) (1)
